Biotin biosynthesis in Rhizobacter koreensis

Class: Cofactor biosynthesis. Proteins placed by automatic annotation (unreviewed entries).

Sub-pathway: biotin from 7,8-diaminononanoate
Step 2 of 2: biotin synthase (EC 2.8.1.6). Genes: bioB (HQN59_17530, A0A7Y6NQP1), bioB (HQN59_22800, A0A7Y6TYY2)
  (4R,5S)-dethiobiotin + (sulfur carrier)-SH + 2 reduced [2Fe-2S]-[ferredoxin] + 2 S-adenosyl-L-methionine = (sulfur carrier)-H + biotin + 2 5'-deoxyadenosine + 2 L-methionine + 2 oxidized [2Fe-2S]-[ferredoxin] [RHEA:22060]
